AGORA2 Pseudomonas aeruginosa PA7: Cell wall biosynthesis
Organism: Pseudomonas aeruginosa PA7
38 reactions and 42 genes.
Reactions are grouped by the subsystem they have in other AGORA2 strains.

1. dTDP-4-amino-4,6-dideoxy-D-glucose ammonia-lyase(dTDP-3-oxo-4,6-dideoxy-D-glucose-forming)
   dTDP-4-amino-4,6-dideoxy-D-galactose ⇌ dTDP-3-oxo-4,6-dideoxy-D-glucose + Ammonium  (cytoplasm)
   Genes: PSPA7_RS05910 or WP_012074517.1 or PSPA7_RS20795

2. R07384
   CMP + 2 proton + Plasmenylethanolamine ⇌ 1-Alkenyl-2-acylglycerol + CDP-ethanolamine(1-)  (cytoplasm)
   Genes: PSPA7_RS23760 or WP_003094129.1

3. Plasmenylethanolamine ethanolamine phosphohydrolase
   Water + Plasmenylethanolamine ⇌ 1-Alkenyl-2-acylglycerol + O-phosphonatoethanaminium(1-)  (cytoplasm)
   Genes: PSPA7_RS08620 or PSPA7_RS22240

4. Ethanolamine ammonia-lyase, EC 4.3.1.7
   Ethanolamine → Acetaldehyde + Ammonium  (cytoplasm)
   Genes: PSPA7_RS05145 or WP_012074407.1 or PSPA7_RS05140 or WP_003153221.1 or PSPA7_RS07780 or WP_012074790.1 or WP_012074791.1 or PSPA7_RS12350

5. Ethanolamine phosphorylase, EC 4.99.1.-
   Ethanolamine + hydrogenphosphate → (2-Aminoethyl)phosphonate + Hydrogen peroxide  (cytoplasm)
   Genes: PSPA7_RS12440

6. glucosamine-1-phosphate N-acetyltransferase, EC 2.3.1.157
   Acetyl-CoA + D-Glucosamine 1-phosphate → N-Acetyl-D-glucosamine 1-phosphate + Coenzyme A + proton  (cytoplasm)
   Genes: 381754.6.6047_5_4.peg

7. glutamine synthetase (uaaAgld), EC 6.3.1.2
   ATP + Ammonium + Undecaprenyl-diphospho-N-acetylmuramoyl-(N-acetylglucosamine)-L-alanyl-D-glutamyl-L-lysyl-D-alanyl-D-alanine → ADP + proton + hydrogenphosphate + Undecaprenyl-diphospho-N-acetylmuramoyl-(N-acetylglucosamine)-L-alanyl-D-glutaminyl-L-lysyl-D-alanyl-D-alanine  (cytoplasm)
   Genes: PSPA7_RS27930

8. Hexadecanoyl(palmitoyl)-glycerol-3-phosphate O-acyltransferase
   Glycerol 3-phosphate + fa6coa,Iso-C16:0 CoA Isohexadecanoyl-CoA ⇌ 1-hexadecanoyl-sn-glycerol 3-phosphate + Coenzyme A  (cytoplasm)
   Genes: plsY [WP_012074167.1] or PSPA7_RS06985 or (PSPA7_RS10490 and PSPA7_RS03450)

9. phosphoglucosamine mutase, EC 5.4.2.10
   D-Glucosamine 1-phosphate ⇌ D-Glucosamine 6-phosphate  (cytoplasm)
   Genes: 381754.6.5195_3.peg

10. Stearoyl-glycerol-3-phosphate O-acyltransferase
   Glycerol 3-phosphate + Stearoyl-CoA (n-C18:0CoA) → 1-octadecanoyl-sn-glycerol 3-phosphate + Coenzyme A  (cytoplasm)
   Genes: plsY [WP_012074167.1] or PSPA7_RS06985 or (PSPA7_RS10490 and PSPA7_RS03450)

11. Tetradecanoyl-CoA(myristoyl)-glycerol-3-phosphate O-acyltransferase
   Glycerol 3-phosphate + Tetradecanoyl-CoA (n-C14:0CoA) ⇌ 1-tetradecanoyl-sn-glycerol 3-phosphate + Coenzyme A  (cytoplasm)
   Genes: PSPA7_RS06985 or plsY [WP_012074167.1] or (PSPA7_RS03450 and PSPA7_RS10490)

12. DTDP-4-Dehydrorhamnose 3, 5-Epimerase, EC 5.1.3.13
   dTDP-4-dehydro-6-deoxy-alpha-D-glucose(2-) → dTDP-4-dehydro-6-deoxy-L-mannose(2-)  (cytoplasm)
   Genes: rfbC [WP_003153917.1] or PSPA7_RS28170

13. myristoyl-lipoteichoic acid synthesis (n=24), linked, N-acetylglucosamine substituted, EC 2.7.8.-
   Myristoyllipoteichoic acid (n=24), linked, unsubstituted + 24 UDP-N-acetyl-alpha-D-glucosamine(2-) ⇌ 24 proton + Myristoyllipoteichoic acid (n=24), linked, N-acetyl-D-glucosamine + 24 UDP  (cytoplasm)
   Genes: PSPA7_RS09490

14. palmitoyl-lipoteichoic acid synthesis (n=24), linked, N-acetylglucosamine substituted, EC 2.7.8.-
   Palmitoyllipoteichoic acid (n=24), linked, unsubstituted + 24 UDP-N-acetyl-alpha-D-glucosamine(2-) ⇌ 24 proton + Palmitoyllipoteichoic acid (n=24), linked, N-acetyl-D-glucosamine + 24 UDP  (cytoplasm)
   Genes: PSPA7_RS09490

15. stearoyl-lipoteichoic acid synthesis (n=24), linked, N-acetylglucosamine substituted, EC 2.7.8.-
   Stearoyllipoteichoic acid (n=24), linked, unsubstituted + 24 UDP-N-acetyl-alpha-D-glucosamine(2-) ⇌ 24 proton + Stearoyllipoteichoic acid (n=24), linked, N-acetyl-D-glucosamine + 24 UDP  (cytoplasm)
   Genes: PSPA7_RS09490

16. anteisopentadecanoyl-lipoteichoic acid synthesis (n=24), linked, N-acetylglucosamine substituted, EC 2.7.8.-
   Anteisopentadecanoyllipoteichoic acid (n=24), linked, unsubstituted + 24 UDP-N-acetyl-alpha-D-glucosamine(2-) ⇌ Anteisopentadecanoyllipoteichoic acid (n=24), linked, N-acetyl-D-glucosamine + 24 proton + 24 UDP  (cytoplasm)
   Genes: PSPA7_RS09490

17. anteisoheptadecanoyl-lipoteichoic acid synthesis (n=24), linked, N-acetylglucosamine substituted, EC 2.7.8.-
   Anteisoheptadecanoyllipoteichoic acid (n=24), linked, unsubstituted + 24 UDP-N-acetyl-alpha-D-glucosamine(2-) ⇌ Anteisoheptadecanoyllipoteichoic acid (n=24), linked, N-acetyl-D-glucosamine + 24 proton + 24 UDP  (cytoplasm)
   Genes: PSPA7_RS09490

18. isotetradecanoyl-lipoteichoic acid synthesis (n=24), linked, N-acetylglucosamine substituted, EC 2.7.8.-
   Isotetradecanoyllipoteichoic acid (n=24), linked, unsubstituted + 24 UDP-N-acetyl-alpha-D-glucosamine(2-) ⇌ 24 proton + Isotetradecanoyllipoteichoic acid (n=24), linked, N-acetyl-D-glucosamine + 24 UDP  (cytoplasm)
   Genes: PSPA7_RS09490

19. isopentadecanoyl-lipoteichoic acid synthesis (n=24), linked, N-acetylglucosamine substituted, EC 2.7.8.-
   Isopentadecanoyllipoteichoic acid (n=24), linked, unsubstituted + 24 UDP-N-acetyl-alpha-D-glucosamine(2-) ⇌ 24 proton + Isopentadecanoyllipoteichoic acid (n=24), linked, N-acetyl-D-glucosamine + 24 UDP  (cytoplasm)
   Genes: PSPA7_RS09490

20. isohexadecanoyl-lipoteichoic acid synthesis (n=24), linked, N-acetylglucosamine substituted, EC 2.7.8.-
   Isohexadecanoyllipoteichoic acid (n=24), linked, unsubstituted + 24 UDP-N-acetyl-alpha-D-glucosamine(2-) ⇌ 24 proton + Isohexadecanoyllipoteichoic acid (n=24), linked, N-acetyl-D-glucosamine + 24 UDP  (cytoplasm)
   Genes: PSPA7_RS09490

21. isoheptadecanoyl-lipoteichoic acid synthesis (n=24), linked, N-acetylglucosamine substituted, EC 2.7.8.-
   Isoheptadecanoyllipoteichoic acid (n=24), linked, unsubstituted + 24 UDP-N-acetyl-alpha-D-glucosamine(2-) ⇌ 24 proton + Isoheptadecanoyllipoteichoic acid (n=24), linked, N-acetyl-D-glucosamine + 24 UDP  (cytoplasm)
   Genes: PSPA7_RS09490

22. UDP-N-acetylenolpyruvoylglucosamine reductase, EC 1.1.1.158
   proton + Nicotinamide adenine dinucleotide phosphate - reduced + UDP-N-acetyl-3-O-(1-carboxyvinyl)-D-glucosamine → Nicotinamide adenine dinucleotide phosphate + UDP-N-acetylmuramate  (cytoplasm)
   Genes: WP_012075166.1 or PSPA7_RS10450

23. UDP-N-acetylmuramoyl-L-alanine synthetase, EC 6.3.2.8
   L-alanine + ATP + UDP-N-acetylmuramate → ADP + proton + hydrogenphosphate + UDP-N-acetylmuramoyl-L-alanine  (cytoplasm)
   Genes: PSPA7_RS23740

24. UDP-N-acetylmuramoyl-L-alanyl-D-glutamate synthetase, EC 6.3.2.9
   ATP + D-Glutamate + UDP-N-acetylmuramoyl-L-alanine → ADP + proton + hydrogenphosphate + UDP-N-acetylmuramoyl-L-alanyl-D-glutamate  (cytoplasm)
   Genes: PSPA7_RS23755 or WP_003103104.1

25. UDP-N-acetylmuramoyl-L-alanyl-D-glutamate:L-lysine ligase
   ATP + L-lysine + UDP-N-acetylmuramoyl-L-alanyl-D-glutamate ⇌ ADP + proton + hydrogenphosphate + UDP-N-acetylmuramoyl-L-alanyl-alpha-D-glutamyl-L-lysine  (cytoplasm)
   Genes: PSPA7_RS28500 or WP_003150164.1

26. UDP-N-acetylmuramoyl-L-alanyl-D-glutamyl-meso-2,6-diaminopimelate synthetase, EC 6.3.2.13
   meso-2,6-Diaminoheptanedioate + ATP + UDP-N-acetylmuramoyl-L-alanyl-D-glutamate → ADP + proton + hydrogenphosphate + UDP-N-acetylmuramoyl-L-alanyl-D-gamma-glutamyl-meso-2,6-diaminopimelate  (cytoplasm)
   Genes: PSPA7_RS23770

27. UDP-N-acetylmuramoyl-L-alanyl-D-glutamyl-meso-2,6-diaminopimeloyl-D-alanyl-D-alanine synthetase, EC 6.3.2.15
   D-Alanyl-D-alanine + ATP + UDP-N-acetylmuramoyl-L-alanyl-D-gamma-glutamyl-meso-2,6-diaminopimelate → ADP + proton + hydrogenphosphate + UDP-N-acetylmuramoyl-L-alanyl-D-glutamyl-meso-2,6-diaminopimeloyl-D-alanyl-D-alanine  (cytoplasm)

28. phospho-N-acetylmuramoyl-pentapeptide-transferase (meso-2,6-diaminopimelate), EC 2.7.8.13
   Undecaprenyl phosphate + UDP-N-acetylmuramoyl-L-alanyl-D-glutamyl-meso-2,6-diaminopimeloyl-D-alanyl-D-alanine → Undecaprenyl-diphospho-N-acetylmuramoyl-L-alanyl-D-glutamyl-meso-2,6-diaminopimeloyl-D-alanyl-D-alanine + UMP  (cytoplasm)
   Genes: WP_003094129.1 or PSPA7_RS23760

29. UDP-N-acetylglucosamine-N-acetylmuramyl-(pentapeptide)pyrophosphoryl-undecaprenol N-acetylglucosamine transferase, EC 2.4.1.227
   UDP-N-acetyl-alpha-D-glucosamine(2-) + Undecaprenyl-diphospho-N-acetylmuramoyl-L-alanyl-D-glutamyl-meso-2,6-diaminopimeloyl-D-alanyl-D-alanine → proton + Undecaprenyl-diphospho-N-acetylmuramoyl-(N-acetylglucosamine)-L-ala-D-glu-meso-2,6-diaminopimeloyl-D-ala-D-ala + UDP  (cytoplasm)
   Genes: WP_012077193.1 or PSPA7_RS23745

30. glutamine synthetase (uaagmda), EC 6.3.1.2
   ATP + Ammonium + Undecaprenyl-diphospho-N-acetylmuramoyl-(N-acetylglucosamine)-L-ala-D-glu-meso-2,6-diaminopimeloyl-D-ala-D-ala → ADP + proton + hydrogenphosphate + Undecaprenyl-diphospho-N-acetylmuramoyl-(N-acetylglucosamine)-L-alanyl-D-glutaminyl-meso-2,6-diaminopimeloyl-D-alanyl-D-alanine  (cytoplasm)
   Genes: PSPA7_RS27930

31. Peptidoglycan subunit synthesis
   Peptidoglycan polymer (n-1 subunits) + proton + Undecaprenyl-diphospho-N-acetylmuramoyl-(N-acetylglucosamine)-L-ala-D-glu-meso-2,6-diaminopimeloyl-D-ala-D-ala → Peptidoglycan polymer (n subunits) + Carbon dioxide + Undecaprenyl diphosphate  (cytoplasm)
   Genes: PSPA7_RS27590 or PSPA7_RS25840

32. undecaprenyl-diphosphatase, EC 3.6.1.27
   Water + Undecaprenyl diphosphate → proton + hydrogenphosphate + Undecaprenyl phosphate  (cytoplasm)
   Genes: PSPA7_RS15855 or WP_012076067.1

33. UDP-N-acetylglucosamine:undecaprenylphosphate N-acetylglucosamine -1-phosphate transferase, EC 2.7.8.33
   UDP-N-acetyl-alpha-D-glucosamine(2-) + Undecaprenyl phosphate → UMP + Undecaprenyl diphospho N-acetyl-glucosamine  (cytoplasm)
   Genes: PSPA7_RS09490

34. phospho-N-acetylmuramoyl-pentapeptide-transferase (gamma-glutamate), EC 2.7.8.13
   UDP-N-acetylmuramoyl-L-alanyl-gamma-D-glutamyl-L-lysyl-D-alanyl-D-alanine + Undecaprenyl phosphate → Undecaprenyl-diphospho-N-acetylmuramoyl-L-alanyl-gamma-D-glutamyl-L-lysyl-D-alanyl-D-alanine + UMP  (cytoplasm)
   Genes: WP_003094129.1 or PSPA7_RS23760

35. UDP-N-acetylglucosamine-N-acetylmuramyl-(pentapeptide)pyrophosphoryl-undecaprenol N-acetylglucosamine transferase, EC 2.4.1.227
   Undecaprenyl-diphospho-N-acetylmuramoyl-L-alanyl-gamma-D-glutamyl-L-lysyl-D-alanyl-D-alanine + UDP-N-acetyl-alpha-D-glucosamine(2-) → proton + Undecaprenyl-diphospho-N-acetylmuramoyl-(N-acetylglucosamine)-L-alanyl-gamma-D-glutamyl-L-lysyl-D-alanyl-D-alanine + UDP  (cytoplasm)
   Genes: PSPA7_RS23745 or WP_012077193.1

36. glutamine synthetase (uaaGgla), EC 6.3.1.2
   ATP + Ammonium + Undecaprenyl-diphospho-N-acetylmuramoyl-(N-acetylglucosamine)-L-alanyl-gamma-D-glutamyl-L-lysyl-D-alanyl-D-alanine → ADP + proton + hydrogenphosphate + Undecaprenyl-diphospho-N-acetylmuramoyl-(N-acetylglucosamine)-L-alanyl-D-isoglutaminyl-L-lysyl-D-alanyl-D-alanine  (cytoplasm)
   Genes: PSPA7_RS27930

37. Undecaprenyl diphosphate synthase, EC 2.5.1.31
   Farnesyl diphosphate + 8 Isopentenyl diphosphate → 8 Diphosphate + Undecaprenyl diphosphate  (cytoplasm)
   Genes: PSPA7_RS07090

38. URFGTT, EC 2.1.1.-
   2-Octaprenyl-6-methoxy-1,4-benzoquinone + S-Adenosyl-L-methionine → 2-Octaprenyl-3-methyl-6-methoxy-1,4-benzoquinone + S-Adenosyl-L-homocysteine + proton  (cytoplasm)
   Genes: 381754.6.5520_13.peg

Genes: PSPA7_RS09490, PSPA7_RS05910, WP_012074517.1, PSPA7_RS20795, PSPA7_RS28500, WP_003150164.1, PSPA7_RS23760, WP_003094129.1, PSPA7_RS05145, WP_012074407.1, PSPA7_RS05140, WP_003153221.1, PSPA7_RS07780, WP_012074790.1, WP_012074791.1, PSPA7_RS12350, PSPA7_RS12440, 381754.6.6047_5_4.peg, PSPA7_RS27930, plsY, PSPA7_RS06985, PSPA7_RS10490, PSPA7_RS03450, PSPA7_RS27590, PSPA7_RS25840, 381754.6.5195_3.peg, PSPA7_RS08620, PSPA7_RS22240, rfbC, PSPA7_RS28170, PSPA7_RS23770, PSPA7_RS23745, WP_012077193.1, PSPA7_RS23755, WP_003103104.1, PSPA7_RS23740, WP_012075166.1, PSPA7_RS10450, PSPA7_RS15855, WP_012076067.1, PSPA7_RS07090, 381754.6.5520_13.peg